A KEGG organism pathway
Organism: Burkholderia seminalis (Prokaryotes > Bacteria > Betaproteobacteria > Burkholderia)
Projected from a reference pathway through KEGG orthologs, so not all of it need apply to this organism.

[Reaction sequence 1]
Step 1: L-Aspartate => 4-Phospho-L-aspartate. ATP + L-Aspartate <=> ADP + 4-Phospho-L-aspartate (R00480, EC 2.7.2.4). Catalysed by aspartate kinase: WJ12_10465.
Step 2: 4-Phospho-L-aspartate => L-Aspartate 4-semialdehyde. L-Aspartate 4-semialdehyde + Orthophosphate + NADP+ <=> 4-Phospho-L-aspartate + NADPH + H+ (R02291, EC 1.2.1.11). Catalysed by aspartate-semialdehyde dehydrogenase: WJ12_25210.
Step 3: L-Aspartate 4-semialdehyde => (2S,4S)-4-Hydroxy-2,3,4,5-tetrahydrodipicolinate. L-Aspartate 4-semialdehyde + Pyruvate <=> (2S,4S)-4-Hydroxy-2,3,4,5-tetrahydrodipicolinate + H2O (R10147, EC 4.3.3.7). Catalysed by 4-hydroxy-tetrahydrodipicolinate synthase: WJ12_19300, WJ12_10565, WJ12_14800.
Step 4: (2S,4S)-4-Hydroxy-2,3,4,5-tetrahydrodipicolinate => 2,3,4,5-Tetrahydrodipicolinate. 2,3,4,5-Tetrahydrodipicolinate + NAD+ + H2O <=> (2S,4S)-4-Hydroxy-2,3,4,5-tetrahydrodipicolinate + NADH + H+ (R04198, EC 1.17.1.8). Catalysed by 4-hydroxy-tetrahydrodipicolinate reductase: WJ12_02875, WJ12_30070. Alternatively: 2,3,4,5-Tetrahydrodipicolinate + NADP+ + H2O <=> (2S,4S)-4-Hydroxy-2,3,4,5-tetrahydrodipicolinate + NADPH + H+ (R04199, EC 1.17.1.8). Catalysed by 4-hydroxy-tetrahydrodipicolinate reductase: WJ12_02875, WJ12_30070.
Step 5: 2,3,4,5-Tetrahydrodipicolinate => N-Succinyl-2-L-amino-6-oxoheptanedioate. Succinyl-CoA + 2,3,4,5-Tetrahydrodipicolinate + H2O <=> CoA + N-Succinyl-2-L-amino-6-oxoheptanedioate (R04365, EC 2.3.1.117). Catalysed by 2,3,4,5-tetrahydropyridine-2,6-dicarboxylate N-succinyltransferase: WJ12_10185.
Step 6: N-Succinyl-2-L-amino-6-oxoheptanedioate <=> N-Succinyl-LL-2,6-diaminoheptanedioate. N-Succinyl-LL-2,6-diaminoheptanedioate + 2-Oxoglutarate <=> N-Succinyl-2-L-amino-6-oxoheptanedioate + L-Glutamate (R04475, EC 2.6.1.17). Catalysed by acetylornithine/N-succinyldiaminopimelate aminotransferase: argD (WJ12_12525); N-succinyldiaminopimelate aminotransferase: WJ12_10180.
Step 7: N-Succinyl-LL-2,6-diaminoheptanedioate => LL-2,6-Diaminoheptanedioate. N-Succinyl-LL-2,6-diaminoheptanedioate + H2O <=> Succinate + LL-2,6-Diaminoheptanedioate (R02734, EC 3.5.1.18). Catalysed by succinyl-diaminopimelate desuccinylase: WJ12_10195.
Step 8: LL-2,6-Diaminoheptanedioate <=> meso-2,6-Diaminoheptanedioate (R02735, EC 5.1.1.7). Catalysed by diaminopimelate epimerase: WJ12_15455, WJ12_33645.
Step 9: meso-2,6-Diaminoheptanedioate => L-Lysine. meso-2,6-Diaminoheptanedioate <=> L-Lysine + CO2 (R00451, EC 4.1.1.20). Catalysed by diaminopimelate decarboxylase: WJ12_30445.

[Further reactions]
* 2-Oxoadipate <=> L-2-Aminoadipate. L-2-Aminoadipate + 2-Oxoglutarate <=> 2-Oxoadipate + L-Glutamate (R01939, EC 2.6.1.39). Catalysed by 2-aminoadipate transaminase: WJ12_11895, WJ12_22610.
* meso-2,6-Diaminoheptanedioate => UDP-N-acetylmuramoyl-L-alanyl-gamma-D-glutamyl-meso-2,6-diaminopimelate. ATP + UDP-N-acetylmuramoyl-L-alanyl-D-glutamate + meso-2,6-Diaminoheptanedioate <=> ADP + Orthophosphate + UDP-N-acetylmuramoyl-L-alanyl-gamma-D-glutamyl-meso-2,6-diaminopimelate (R02788, EC 6.3.2.13). Catalysed by UDP-N-acetylmuramoyl-L-alanyl-D-glutamate--2,6-diaminopimelate ligase: WJ12_02410.
* UDP-N-acetylmuramoyl-L-alanyl-gamma-D-glutamyl-meso-2,6-diaminopimelate => UDP-N-acetylmuramoyl-L-alanyl-D-glutamyl-6-carboxy-L-lysyl-D-alanyl-D-alanine. ATP + UDP-N-acetylmuramoyl-L-alanyl-gamma-D-glutamyl-meso-2,6-diaminopimelate + D-Alanyl-D-alanine <=> ADP + Orthophosphate + UDP-N-acetylmuramoyl-L-alanyl-D-glutamyl-6-carboxy-L-lysyl-D-alanyl-D-alanine (R04617, EC 6.3.2.10). Catalysed by UDP-N-acetylmuramoyl-tripeptide--D-alanyl-D-alanine ligase: WJ12_02415.
* L-Homoserine <=> L-Aspartate 4-semialdehyde. L-Homoserine + NAD+ <=> L-Aspartate 4-semialdehyde + NADH + H+ (R01773, EC 1.1.1.3). Catalysed by homoserine dehydrogenase: WJ12_09295.
* L-Homoserine <=> L-Aspartate 4-semialdehyde. L-Homoserine + NADP+ <=> L-Aspartate 4-semialdehyde + NADPH + H+ (R01775, EC 1.1.1.3). Catalysed by homoserine dehydrogenase: WJ12_09295.

[Compounds on the reference map, across all species]
Acetyl-CoA; 2-Oxoglutarate; L-Lysine; L-Aspartate; L-Homoserine; 2-Oxoadipate; L-Aspartate 4-semialdehyde; N6-(L-1,3-Dicarboxypropyl)-L-lysine; LL-2,6-Diaminoheptanedioate; meso-2,6-Diaminoheptanedioate; L-2-Aminoadipate; (R)-2-Hydroxybutane-1,2,4-tricarboxylate; 4-Phospho-L-aspartate; L-2-Amino-6-oxoheptanedioate; 2,3,4,5-Tetrahydrodipicolinate; (Z)-But-1-ene-1,2,4-tricarboxylate; L-2-Aminoadipate 6-semialdehyde; N6-Acetyl-LL-2,6-diaminoheptanedioate; N-Succinyl-LL-2,6-diaminoheptanedioate; N-Succinyl-2-L-amino-6-oxoheptanedioate; UDP-N-acetylmuramoyl-L-alanyl-gamma-D-glutamyl-meso-2,6-diaminopimelate; UDP-N-acetylmuramoyl-L-alanyl-D-glutamyl-6-carboxy-L-lysyl-D-alanyl-D-alanine; alpha-Aminoadipoyl-S-acyl enzyme; N-Acetyl-L-2-amino-6-oxopimelate; L-2-Aminoadipate adenylate; Homoisocitrate; L-Pyrrolysine; LysW-gamma-L-alpha-aminoadipate; LysW-gamma-L-alpha-aminoadipyl 6-phosphate; LysW-gamma-L-alpha-aminoadipate 6-semialdehyde; LysW-gamma-L-lysine; (2S,4S)-4-Hydroxy-2,3,4,5-tetrahydrodipicolinate; (2R,3R)-3-Methylornithine; (2R,3R)-3-Methylornithinyl-N6-lysine; (2R,3R)-3-Methylglutamyl-5-semialdehyde-N6-lysine

The pathway described above: Lysine biosynthesis - Burkholderia seminalis
KEGG pathway bsem00300
Class: Metabolism > Amino acid metabolism

[Modules complete in this genome]
* Lysine biosynthesis, succinyl-DAP pathway, aspartate => lysine (M00016)

[Related pathways]
* Glycolysis / Gluconeogenesis; Citrate cycle (TCA cycle); Alanine, aspartate and glutamate metabolism; Glycine, serine and threonine metabolism; Lysine degradation; Peptidoglycan biosynthesis; Pyruvate metabolism
